Organism: Ovis aries

Receptors in cell-cell communication lists:
1. FZD1: listed by ConnectomeDB2025; inferred from the human pair; PMID 10557084
2. FZD4: listed by ConnectomeDB2025; inferred from the human pair; PMID 18302287
3. FZD5: listed by ConnectomeDB2025; inferred from the human pair; PMID 11092808
4. FZD6: listed by ConnectomeDB2025; inferred from the human pair; PMID 24873871
5. FZD8: listed by ConnectomeDB2025; inferred from the human pair; PMID 23815780
6. FZD9: listed by ConnectomeDB2025; inferred from the human pair; PMID 12138115
7. LRP5: listed by ConnectomeDB2025; inferred from the human pair; PMID 33545636
8. LRP6: listed by ConnectomeDB2025; inferred from the human pair; PMID 20713706

Ligand: WNT2
Protein name: Protein Wnt-2